Organism: Canis lupus familiaris

Receptors in cell-cell communication lists:
RXFP1: listed by ConnectomeDB2025; inferred from the human pair; PMID 16411781
RXFP2 (Relaxin receptor 2): listed by ConnectomeDB2025; inferred from the human pair; PMID 12114498, 15649866, 16411781, 20560146
RXFP3: listed by ConnectomeDB2025; inferred from the human pair; PMID 16411781

Ligand: INSL3
Protein name: Insulin-like 3